Organism: Chlamydomonas reinhardtii
Source: MapMan bin assignment (MapMan 3, JGI v5.5)

Genes assigned to this bin (1):
- CHLRE_10g455600v5 (uncharacterized protein)

MapMan bin: cell > division;DNA > unspecified;DNA > synthesis/chromatin structure;RNA > regulation of transcription > PHD finger transcription factor
Parent bin: cell > division;DNA > unspecified;DNA > synthesis/chromatin structure;RNA > regulation of transcription
